Coenzyme A biosynthesis in Nitrolancea hollandica Lb

Class: Cofactor biosynthesis. Proteins placed by automatic annotation (unreviewed entries).

Sub-pathway: CoA from (R)-pantothenate
Step 1 of 5: pantothenate kinase (EC 2.7.1.33). Genes: coaX (NITHO_2710014, I4EGH9), coaX (NITHO_3140008, I4EHK9)
  (R)-pantothenate + ATP = (R)-4'-phosphopantothenate + ADP + H(+) [RHEA:16373]
Step 3 of 5: phosphopantothenoylcysteine decarboxylase (EC 4.1.1.36); phosphopantothenate--cysteine ligase (CTP) (EC 6.3.2.5). Genes: coaBC (NITHO_20009, I4EER8)
  N-[(R)-4-phosphopantothenoyl]-L-cysteine + H(+) = (R)-4'-phosphopantetheine + CO2 [RHEA:16793]
  (R)-4'-phosphopantothenate + L-cysteine + CTP = N-[(R)-4-phosphopantothenoyl]-L-cysteine + CMP + diphosphate + H(+) [RHEA:19397]
Step 4 of 5: pantetheine-phosphate adenylyltransferase (EC 2.7.7.3). Genes: coaD (NITHO_280017, I4EGR2)
  (R)-4'-phosphopantetheine + ATP + H(+) = 3'-dephospho-CoA + diphosphate [RHEA:19801]
Step 5 of 5: dephospho-CoA kinase (EC 2.7.1.24). Genes: coaE (NITHO_2270006, I4EFC7)
  3'-dephospho-CoA + ATP = ADP + CoA + H(+) [RHEA:18245]
